A KEGG organism pathway
Organism: Deinococcus taeanensis (Prokaryotes > Bacteria > Deinococcota > Deinococcus)
Projected from a reference pathway through KEGG orthologs, so not all of it need apply to this organism.

## Reaction sequence 1 (genes listed for only part of it)
1. Phosphatidate => CDP-diacylglycerol. CTP + Phosphatidate <=> Diphosphate + CDP-diacylglycerol (R01799, EC 2.7.7.41). Catalysed by phosphatidate cytidylyltransferase: LAJ19_07810.
2. CDP-diacylglycerol => Phosphatidylserine. Reaction R01800. No gene is listed for this step.
3. Phosphatidylserine => Phosphatidylethanolamine. Phosphatidylserine <=> Phosphatidylethanolamine + CO2 (R02055, EC 4.1.1.65). Catalysed by phosphatidylserine decarboxylase: LAJ19_02105.

## Further reactions
- 1,2-Diacyl-sn-glycerol => Phosphatidate. ATP + 1,2-Diacyl-sn-glycerol <=> ADP + Phosphatidate (R02240, EC 2.7.1.107). Catalysed by diacylglycerol kinase (ATP): LAJ19_05255.
- sn-Glycero-3-phosphocholine => sn-Glycerol 3-phosphate + Choline. sn-Glycero-3-phosphocholine + H2O <=> Choline + sn-Glycerol 3-phosphate (R01030, EC 3.1.4.46). Catalysed by glycerophosphoryl diester phosphodiesterase: LAJ19_01705.
- sn-Glycerol 3-phosphate <=> Glycerone phosphate. sn-Glycerol 3-phosphate + NAD+ <=> Glycerone phosphate + NADH + H+ (R00842, EC 1.1.1.94). Catalysed by glycerol-3-phosphate dehydrogenase (NAD(P)+): LAJ19_00850.
- 1-Acyl-sn-glycerol 3-phosphate => Phosphatidate. Phosphatidate + CoA <=> 1-Acyl-sn-glycerol 3-phosphate + Acyl-CoA (R02241, EC 2.3.1.51). Catalysed by 1-acyl-sn-glycerol-3-phosphate acyltransferase: LAJ19_01555, LAJ19_17385.
- sn-Glycerol 3-phosphate <=> Glycerone phosphate. sn-Glycerol 3-phosphate + NADP+ <=> Glycerone phosphate + NADPH + H+ (R00844, EC 1.1.1.94). Catalysed by glycerol-3-phosphate dehydrogenase (NAD(P)+): LAJ19_00850.
- sn-Glycerol 3-phosphate <=> Glycerone phosphate. sn-Glycerol 3-phosphate + FAD <=> Glycerone phosphate + FADH2 (R00848, EC 1.1.5.3). Catalysed by glycerol-3-phosphate dehydrogenase: LAJ19_17930.
- sn-Glycerol 3-phosphate => 1-Acyl-sn-glycerol 3-phosphate. Acyl phosphate + sn-Glycerol 3-phosphate <=> 1-Acyl-sn-glycerol 3-phosphate + Orthophosphate (R12241, EC 2.3.1.275). Catalysed by acyl phosphate:glycerol-3-phosphate acyltransferase: plsY (LAJ19_03220), LAJ19_12675.
- sn-Glycero-3-phosphoethanolamine => Ethanolamine + sn-Glycerol 3-phosphate. sn-Glycero-3-phosphoethanolamine + H2O <=> Ethanolamine + sn-Glycerol 3-phosphate (R01470, EC 3.1.4.46). Catalysed by glycerophosphoryl diester phosphodiesterase: LAJ19_01705.

This pathway is Glycerophospholipid metabolism - Deinococcus taeanensis.
KEGG pathway dtae00564
Class: Metabolism > Lipid metabolism
